EMBL GEMs Sediminispirochaeta smaragdinae DSM 11293: Galactose metabolism
Organism: Sediminispirochaeta smaragdinae DSM 11293
3 reactions.
The model file names no subsystems; reactions are grouped by the subsystem or pathway that their identifiers have in BiGG, VMH, KEGG or MetaCyc, so a group may be only a fragment of its pathway.

1. Galactose 1 phosphate uridylyltransferase, EC 2.7.7.64
   Alpha-D-Galactose 1-phosphate + H+ + UTP ⇌ Diphosphate + UDPgalactose  (cytosol)

2. Beta-glucuronidase (tryptophanyl)
   H2O + Tryptophanyl-beta-D-glucuronide → D-Glucuronate + H+ + L-Tryptophan  (cytosol)

3. Glucuronosyltransferase (tryptophanyl)
   L-Tryptophan + UDP-D-glucuronate ⇌ UDP + Tryptophanyl-beta-D-glucuronide  (cytosol)